D-alanine biosynthesis in Marinomonas hwangdonensis

Class: Amino-acid biosynthesis. Proteins placed by automatic annotation (unreviewed entries).

Sub-pathway: D-alanine from L-alanine
Step 1 of 1: alanine racemase (EC 5.1.1.1). Genes: alr (EBI00_09440, A0A3M8Q2P7)
  L-alanine = D-alanine [RHEA:20249]
